EMBL GEMs Nonlabens dokdonensis DSW 6: Purine and Pyrimidine Biosynthesis
Organism: Nonlabens dokdonensis DSW 6
23 reactions and 21 genes.
The model file names no subsystems; reactions are grouped by the subsystem or pathway that their identifiers have in BiGG, VMH, KEGG or MetaCyc, so a group may be only a fragment of its pathway.

reaction | equation | compartment | EC | gene rule | PMID
ADSS: Adenylosuccinate synthase | L-Aspartate + GTP + IMP -> N6-(1,2-Dicarboxyethyl)-AMP + GDP + 2 H+ + Phosphate | cytosol | 6.3.4.4 | WP_015364027.1 | -
ADSL1r: Adenylsuccinate lyase | N6-(1,2-Dicarboxyethyl)-AMP <-> AMP + Fumarate | cytosol | 4.3.2.2 | WP_015363055.1 | -
ADSL2r: Adenylosuccinate lyase | (S)-2-[5-Amino-1-(5-phospho-D-ribosyl)imidazole-4-carboxamido]succinate <-> 5-Amino-1-(5-Phospho-D-ribosyl)imidazole-4-carboxamide + Fumarate | cytosol | 4.3.2.2 | WP_015363055.1 | -
AICART: Phosphoribosylaminoimidazolecarboxamide formyltransferase | 10-Formyltetrahydrofolate + 5-Amino-1-(5-Phospho-D-ribosyl)imidazole-4-carboxamide <-> 5-Formamido-1-(5-phospho-D-ribosyl)imidazole-4-carboxamide + 5,6,7,8-Tetrahydrofolate | cytosol | 2.1.2.3 | WP_015362608.1 | -
IMPC: IMP cyclohydrolase | H2O + IMP <-> 5-Formamido-1-(5-phospho-D-ribosyl)imidazole-4-carboxamide | cytosol | 3.5.4.10 | WP_015362608.1 | -
GARFT: Phosphoribosylglycinamide formyltransferase | 10-Formyltetrahydrofolate + N1-(5-Phospho-D-ribosyl)glycinamide <-> N2-Formyl-N1-(5-phospho-D-ribosyl)glycinamide + H+ + 5,6,7,8-Tetrahydrofolate | cytosol | 2.1.2.2 | WP_015361895.1 | -
PRFGS: Phosphoribosylformylglycinamidine synthase | ATP + N2-Formyl-N1-(5-phospho-D-ribosyl)glycinamide + L-Glutamine + H2O -> ADP + 2-(Formamido)-N1-(5-phospho-D-ribosyl)acetamidine + L-Glutamate + H+ + Phosphate | cytosol | 6.3.5.3 | WP_015363922.1 | -
PRAIS: Phosphoribosylaminoimidazole synthase | ATP + 2-(Formamido)-N1-(5-phospho-D-ribosyl)acetamidine -> ADP + 5-amino-1-(5-phospho-D-ribosyl)imidazole + 2 H+ + Phosphate | cytosol | 6.3.3.1 | WP_015363391.1 | -
ASPCT: Aspartate carbamoyltransferase | L-Aspartate + Carbamoyl phosphate -> N-Carbamoyl-L-aspartate + H+ + Phosphate | cytosol | 2.1.3.2 | WP_015363931.1 | -
DHORTS: Dihydroorotase | (S)-Dihydroorotate + H2O <-> N-Carbamoyl-L-aspartate + H+ | cytosol | 3.5.2.3 | WP_015361684.1 or WP_015363672.1 | -
CTPS2: CTP synthase (glutamine) | ATP + L-Glutamine + H2O + UTP -> ADP + CTP + L-Glutamate + 2 H+ + Phosphate | cytosol | 6.3.4.2 | WP_015362968.1 | -
DHORD2: Dihydoorotic acid dehydrogenase (quinone8) | (S)-Dihydroorotate + Ubiquinone-8 -> Orotate + Ubiquinol-8 | cytosol | - | WP_015362782.1 | -
ORPT: Orotate phosphoribosyltransferase | Orotidine 5'-phosphate + Diphosphate <-> Orotate + 5-Phospho-alpha-D-ribose 1-diphosphate | cytosol | 2.4.2.10 | WP_015361190.1 | -
GLUPRT: Glutamine phosphoribosyldiphosphate amidotransferase | L-Glutamine + H2O + 5-Phospho-alpha-D-ribose 1-diphosphate -> L-Glutamate + Diphosphate + 5-Phospho-beta-D-ribosylamine | cytosol | 2.4.2.14 | WP_015361728.1 | -
PRAGSr: Phosphoribosylglycinamide synthase | ATP + Glycine + 5-Phospho-beta-D-ribosylamine <-> ADP + N1-(5-Phospho-D-ribosyl)glycinamide + H+ + Phosphate | cytosol | 6.3.4.13 | WP_015361996.1 | -
DHORD5: Dihydroorotic acid (menaquinone-8) | (S)-Dihydroorotate + Menaquinone 8 -> Menaquinol 8 + Orotate | cytosol | - | WP_015362782.1 | -
DHORDi: Dihydoorotic acid dehydrogenase  irreversible | (S)-Dihydroorotate + O2 -> Hydrogen peroxide + Orotate | cytosol | 1.3.99.11 | WP_015362782.1 | -
IMPD: IMP dehydrogenase | H2O + IMP + NAD+ -> H+ + NADH + Xanthosine 5'-phosphate | cytosol | 1.1.1.205 | WP_015361117.1 or WP_015362546.1 or WP_015362869.1 | -
GMPS: GMP synthase | ATP + Ammonium + Xanthosine 5'-phosphate -> AMP + GMP + 2 H+ + Diphosphate | cytosol | 6.3.5.2 | WP_015362962.1 | -
GK2: Guanylate kinase  GMPdATP | DATP + GMP <-> DADP + GDP | cytosol | 2.7.4.8 | WP_015362283.1 | -
GMPS2: GMP synthase | ATP + L-Glutamine + H2O + Xanthosine 5'-phosphate -> AMP + L-Glutamate + GMP + 2 H+ + Diphosphate | cytosol | 6.3.5.2 | WP_015362962.1 | -
OMPDC: Orotidine-5'-phosphate decarboxylase | H+ + Orotidine 5'-phosphate -> CO2 + UMP | cytosol | 4.1.1.23 | WP_015363384.1 | -
PRASCSi: Phosphoribosylaminoimidazolesuccinocarboxamide synthase | 5-amino-1-(5-phospho-D-ribosyl)imidazole-4-carboxylate + L-Aspartate + ATP -> (S)-2-[5-Amino-1-(5-phospho-D-ribosyl)imidazole-4-carboxamido]succinate + ADP + H+ + Phosphate | cytosol | 6.3.2.6 | WP_015363595.1 | -

Genes: WP_015363055.1, WP_015364027.1, WP_015362608.1, WP_015363931.1, WP_015362968.1, WP_015362782.1, WP_015361684.1, WP_015363672.1, WP_015361895.1, WP_015362283.1, WP_015361728.1, WP_015362962.1, WP_015361117.1, WP_015362546.1, WP_015362869.1, WP_015363384.1, WP_015361190.1, WP_015361996.1, WP_015363391.1, WP_015363595.1, WP_015363922.1